Pathway: Acarbose and validamycin biosynthesis - Parasphingopyxis algicola
KEGG pathway palg00525
Organism: Parasphingopyxis algicola (Prokaryotes > Bacteria > Alphaproteobacteria > Parasphingopyxis)
The steps and any description are KEGG's general ones. This genome's genes are matched to them by orthology.
Class: Metabolism > Biosynthesis of other secondary metabolites

Reactions
* D-Glucose 1-phosphate => dTDP-glucose. dTTP + D-Glucose 1-phosphate <=> Diphosphate + dTDP-glucose (R02328, EC 2.7.7.24). Catalysed by glucose-1-phosphate thymidylyltransferase: rfbA (HFP57_02565).
* dTDP-glucose => dTDP-4-oxo-6-deoxy-D-glucose. dTDP-glucose <=> dTDP-4-oxo-6-deoxy-D-glucose + H2O (R06513, EC 4.2.1.46). Catalysed by dTDP-glucose 4,6-dehydratase: rfbB (HFP57_02550).
